Trehalose biosynthesis in Streptomyces prasinopilosus

Class: Glycan biosynthesis. Proteins placed by automatic annotation (unreviewed entries).

Member: trehalose-phosphatase (EC 3.1.3.12). Genes: SAMN05216505_104142 (A0A1G6QJS6)
  alpha,alpha-trehalose 6-phosphate + H2O = alpha,alpha-trehalose + phosphate [RHEA:23420]
Other members. Genes: SAMN05216505_102153 (A0A1G6LKX2)
